One subsystem of EMBL GEMs Mizugakiibacter sediminis skMP5, a genome-scale metabolic model of Mizugakiibacter sediminis skMP5: 11 reactions and 9 genes.
The model file names no subsystems; reactions are grouped by the subsystem or pathway that their identifiers have in BiGG, VMH, KEGG or MetaCyc, so a group may be only a fragment of its pathway.

reaction | equation | compartment | EC | gene rule | PMID
Glucose 6-phosphate dehydrogenase | D-Glucose 6-phosphate + NADP+ <=> 6-phospho-D-glucono-1,5-lactone + H+ + NADPH | cytosol | 1.1.1.49 | WP_062535479.1 | -
6-phosphogluconolactonase | 6-phospho-D-glucono-1,5-lactone + H2O => 6-Phospho-D-gluconate + H+ | cytosol | 3.1.1.31 | WP_082306477.1 | -
6-phosphogluconate dehydratase | 6-Phospho-D-gluconate => 2-Dehydro-3-deoxy-D-gluconate 6-phosphate + H2O | cytosol | 4.2.1.12 | WP_062535475.1 | -
2-dehydro-3-deoxy-phosphogluconate aldolase | 2-Dehydro-3-deoxy-D-gluconate 6-phosphate => Glyceraldehyde 3-phosphate + Pyruvate | cytosol | 4.1.2.55 | WP_062535471.1 | -
Transaldolase | Glyceraldehyde 3-phosphate + Sedoheptulose 7-phosphate <=> D-Erythrose 4-phosphate + D-Fructose 6-phosphate | cytosol | 2.2.1.2 | WP_062537507.1 | -
Transketolase | D-Erythrose 4-phosphate + D-Xylulose 5-phosphate <=> D-Fructose 6-phosphate + Glyceraldehyde 3-phosphate | cytosol | 2.2.1.1 | WP_062535557.1 | -
Transketolase | Alpha-D-Ribose 5-phosphate + D-Xylulose 5-phosphate <=> Glyceraldehyde 3-phosphate + Sedoheptulose 7-phosphate | cytosol | 2.2.1.1 | WP_062535557.1 | -
Glucose 6 phosphate isomerase | D-Glucose 6-phosphate <=> Beta D glucose 6 phosphate | cytosol | 5.3.1.9 | WP_062537972.1 | -
Beta-D-Glucose-6-phosphate NADP+ 1-oxoreductase | NADP+ + Beta D glucose 6 phosphate => 6-phospho-D-glucono-1,5-lactone + H+ + NADPH | cytosol | 1.1.1.49 | WP_062535479.1 | -
Ribose-5-phosphate isomerase | Alpha-D-Ribose 5-phosphate <=> D-Ribulose 5-phosphate | cytosol | 5.3.1.6 | WP_062536581.1 | -
Ribulose 5-phosphate 3-epimerase | D-Ribulose 5-phosphate <=> D-Xylulose 5-phosphate | cytosol | 5.1.3.1 | WP_062537367.1 | -

Subsystem: Pentose phosphate pathway